Glycerolipid metabolism - Sphingobacterium thalpophilum
KEGG pathway stha00561
Organism: Sphingobacterium thalpophilum (Prokaryotes > Bacteria > Bacteroidota > Sphingobacterium)
Derived from the reference map by orthology, which does not show that the pathway is active here.
Class: Metabolism > Lipid metabolism

## Reactions
- D-Glyceraldehyde <=> D-Glycerate. D-Glyceraldehyde + NAD+ + H2O <=> D-Glycerate + NADH + H+ (R01752, EC 1.2.1.3). Catalysed by aldehyde dehydrogenase (NAD+): NCTC11429_02841, NCTC11429_04298.
- Glycerol <=> D-Glyceraldehyde. Glycerol + NADP+ <=> D-Glyceraldehyde + NADPH + H+ (R01041, EC 1.1.1.2). Catalysed by alcohol dehydrogenase (NADP+): adhC2_1 (NCTC11429_00434).
